# RNA processing > organelle machinery > RNA modification > C-to-U RNA editing > PPR-type RNA editing factor activities > RNA editing factor (AHG11)

Organism: Vanilla planifolia
Source: MapMan bin assignment (PLAZA 5.0)

Genes assigned to this bin (1):
- HPP92_020920

Identifier: 16.11.3.3.4.19
Parent bin: RNA processing > organelle machinery > RNA modification > C-to-U RNA editing > PPR-type RNA editing factor activities
